1-deoxy-D-xylulose 5-phosphate biosynthesis in Acetivibrio clariflavus DSM 19732

Class: Metabolic intermediate biosynthesis. Proteins placed by automatic annotation (unreviewed entries).

Sub-pathway: 1-deoxy-D-xylulose 5-phosphate from D-glyceraldehyde 3-phosphate and pyruvate
Step 1 of 1: 1-deoxy-D-xylulose-5-phosphate synthase (EC 2.2.1.7). Genes: dxs (Clocl_2058, G8LW51)
  D-glyceraldehyde 3-phosphate + pyruvate + H(+) = 1-deoxy-D-xylulose 5-phosphate + CO2 [RHEA:12605]
